Carbon fixation pathways in prokaryotes - Microbulbifer spongiae
KEGG pathway mspn00720
Organism: Microbulbifer spongiae (Prokaryotes > Bacteria > other Gammaproteobacteria > Microbulbifer)
Projected from a reference pathway through KEGG orthologs, so not all of it need apply to this organism.
Only part of this genome's gene assignments is listed here.
Class: Metabolism > Energy metabolism

Carbon fixation is an important pathway for autotrophs living in various environments. Plants and cyanobacteria fix CO2 as organic compounds using solar energy mainly by the reductive pentose phosphate cycle (also called Calvin cycle, Calvin-Benson cycle, or Calvin-Benson-Bassham cycle). There are, at least, five additional carbon fixation pathways known to exist in autotrophic bacteria and archaea, which differ in reducing compounds, energy source, and oxygen sensitivity of enzymes. (i) The reductive citric acid cycle (Arnon-Buchanan cycle) is found in microaerophiles and anaerobes, such as green sulfur bacteria. In one complete turn of this cycle, four molecules of CO2 are fixed by the enzymes that are sensitive to oxygen, resulting in the production of one molecule of oxaloacetate, which is itself an intermediate of the cycle. (ii) The reductive acetyl-CoA pathway (Wood-Ljungdahl pathway) is found in strictly anaerobic bacteria and archaea (Proteobacteria, Planctomycetes, Spirochaetes, and Euryarchaeota), some of which are methane-forming. A bifunctional enzyme, carbon monoxide dehydrogenase/acetyl-CoA synthase, catalyzes the reactions from CO2 to CO and from CO2 to a methyl group, and then to generate acetyl-CoA. (iii) The 3-hydroxypropionate bicycle is found in some green non-sulphur bacteria of the family Chloroflexaceae. In one complete turn of this bicycle, three molecules of bicarbonate are converted into one molecule of pyruvate. In addition, this bicycle provides the secondary benefit of useful intermediates for biosynthesis: acetyl-CoA, glyoxylate, and succinyl-CoA. (iv) The hydroxypropionate-hydroxybutyrate cycle is found in aerobic Crenarchaeota, Acidianus, Metallosphaera, and Sulfolobales. Some of the intermediates and the carboxylation reactions are the same as in the 3-hydroxypropionate bicycle. One complete turn of this cycle generates two molecules of acetyl-CoA, one of which is reutilized in the the cycle and the other is removed for cell material biosynthesis. (v) The dicarboxylate-hydroxybutyrate cycle was named after its intermediates: succinate (a kind of dicarboxylate) and hydroxybutyrate. This cycle has been found only in Ignicoccus hospitals, a strictly anaerobic hyperthermophilic archaea. Recent genome study suggests that this cycle may exist in Desulfurococcales (to which Ignicoccus belongs) and Thermoproteales (a taxon close to the origin of archaea). The first half of the cycle, from acetyl-CoA to succinate-CoA, corresponds to the reductive citric acid cycle and the latter half of the cycle, from succinate-CoA to two molecules of acetyl-CoA, corresponds to the hydroxypropionate-hydroxybutyrate cycle.

## Phosphate acetyltransferase-acetate kinase pathway, acetyl-CoA => acetate (module M00579, complete in this genome)
1) Acetyl-CoA <=> Acetyl phosphate. Acetyl-CoA + Orthophosphate <=> CoA + Acetyl phosphate (R00230, EC 2.3.1.8). Catalysed by phosphate acetyltransferase: pta (M8T91_11130).
2) Acetyl phosphate <=> Acetate. ATP + Acetate <=> ADP + Acetyl phosphate (R00315, EC 2.7.2.1). Catalysed by acetate kinase: M8T91_11125.

## Further reactions
  Acetyl-CoA => Malonyl-CoA. ATP + Acetyl-CoA + HCO3- <=> ADP + Orthophosphate + Malonyl-CoA (R00742, EC 6.4.1.2). Catalysed by acetyl-CoA carboxylase, biotin carboxylase subunit: accC (M8T91_16255); acetyl-CoA carboxylase carboxyl transferase subunit beta: accD (M8T91_05115); acetyl-CoA carboxylase biotin carboxyl carrier protein: accB (M8T91_16250).
  Succinate <=> Fumarate. Quinone + Succinate <=> Hydroquinone + Fumarate (R02164, EC 1.3.5.1). Catalysed by succinate dehydrogenase flavoprotein subunit: sdhA (M8T91_03255), sdhA (M8T91_07650); succinate dehydrogenase cytochrome b subunit: sdhC (M8T91_03245), sdhC (M8T91_07640); succinate dehydrogenase membrane anchor subunit: sdhD (M8T91_03250), sdhD (M8T91_07645).
  Phosphoenolpyruvate => Oxaloacetate. Orthophosphate + Oxaloacetate <=> H2O + Phosphoenolpyruvate + CO2 (R00345, EC 4.1.1.31). Catalysed by phosphoenolpyruvate carboxylase: ppc (M8T91_16615).
  Succinate => Succinyl-CoA. ATP + Succinate + CoA <=> ADP + Orthophosphate + Succinyl-CoA (R00405, EC 6.2.1.5). Catalysed by succinyl-CoA synthetase alpha subunit: sucD (M8T91_07680); succinyl-CoA synthetase beta subunit: sucC (M8T91_07675).
  2-Oxoglutarate => Isocitrate. Isocitrate + NADP+ <=> 2-Oxoglutarate + CO2 + NADPH + H+ (R00267, EC 1.1.1.42). Catalysed by isocitrate dehydrogenase: icd (M8T91_10180).
  Isocitrate => cis-Aconitate. Isocitrate <=> cis-Aconitate + H2O (R01900, EC 4.2.1.3). Catalysed by aconitate hydratase 2 / 2-methylisocitrate dehydratase: acnB (M8T91_09495).
  cis-Aconitate => Citrate. Citrate <=> cis-Aconitate + H2O (R01325, EC 4.2.1.3). Catalysed by aconitate hydratase 2 / 2-methylisocitrate dehydratase: acnB.
  10-Formyltetrahydrofolate => 5,10-Methenyltetrahydrofolate. 5,10-Methenyltetrahydrofolate + H2O <=> 10-Formyltetrahydrofolate + H+ (R01655, EC 3.5.4.9). Catalysed by methylenetetrahydrofolate dehydrogenase (NADP+) / methenyltetrahydrofolate cyclohydrolase: folD (M8T91_10650).
  5,10-Methenyltetrahydrofolate => 5,10-Methylenetetrahydrofolate. 5,10-Methylenetetrahydrofolate + NADP+ <=> 5,10-Methenyltetrahydrofolate + NADPH (R01220, EC 1.5.1.5). Catalysed by methylenetetrahydrofolate dehydrogenase (NADP+) / methenyltetrahydrofolate cyclohydrolase: folD.
  5,10-Methylenetetrahydrofolate => 5-Methyltetrahydrofolate. 5-Methyltetrahydrofolate + NAD+ <=> 5,10-Methylenetetrahydrofolate + NADH + H+ (R07168, EC 1.5.1.54). Catalysed by methylenetetrahydrofolate reductase (NADH): metF (M8T91_17625).
  Acetate => Acetyl-CoA. ATP + Acetate + CoA <=> AMP + Diphosphate + Acetyl-CoA (R00235, EC 6.2.1.1). Catalysed by acetyl-CoA synthetase: acs (M8T91_16670).

## Modules complete in this genome
  Phosphate acetyltransferase-acetate kinase pathway, acetyl-CoA => acetate (M00579)
